Urea degradation in Devosia geojensis

Class: Nitrogen metabolism. Proteins placed by automatic annotation (unreviewed entries).

Sub-pathway: CO(2) and NH(3) from urea (urease route)
Step 1 of 1: urease (EC 3.5.1.5). Genes: ureC (VE25_05140, A0A0F5FVB7), ureA (VE25_05165, A0A0F5FVC1), ureB (VE25_05155, A0A0F5FVD7)
  urea + 2 H2O + H(+) = hydrogencarbonate + 2 NH4(+) [RHEA:20557]
